MapMan bin: Solute transport > primary active transport > V-type ATPase complex > peripheral V1 subcomplex > subunit A
Species: Chenopodium quinoa
Database: MapMan bin assignment (MapMan store resource 546)
Identifier: 24.1.1.2.1
Parent bin: Solute transport > primary active transport > V-type ATPase complex > peripheral V1 subcomplex

Genes assigned to this bin (2):
- aur62036002-ra
- aur62041619-ra
